Nicotinate and nicotinamide metabolism - Luteimicrobium xylanilyticum
KEGG pathway lxl00760
Organism: Luteimicrobium xylanilyticum (Prokaryotes > Bacteria > Actinomycetota > Luteimicrobium)
Projected from a reference pathway through KEGG orthologs, so not all of it need apply to this organism.
Class: Metabolism > Metabolism of cofactors and vitamins

NAD biosynthesis, aspartate => quinolinate => NAD (module M00115, complete in this genome):
Step 1: L-Aspartate => Iminoaspartate. L-Aspartate + Oxygen <=> Iminoaspartate + Hydrogen peroxide (R00481, EC 1.4.3.16). Catalysed by L-aspartate oxidase: nadB (KDY119_00602).
Step 2: Iminoaspartate => Quinolinate. Quinolinate + 2 H2O + Orthophosphate <=> Iminoaspartate + Glycerone phosphate (R04292, EC 2.5.1.72). Catalysed by quinolinate synthase: nadA (KDY119_02102).
Step 3: Quinolinate => Nicotinate D-ribonucleotide. Nicotinate D-ribonucleotide + Diphosphate + CO2 <=> Quinolinate + 5-Phospho-alpha-D-ribose 1-diphosphate (R03348, EC 2.4.2.19). Catalysed by nicotinate-nucleotide pyrophosphorylase (carboxylating): nadC (KDY119_00603).
Step 4: Nicotinate D-ribonucleotide <=> Deamino-NAD+. ATP + Nicotinate D-ribonucleotide <=> Diphosphate + Deamino-NAD+ (R03005, EC 2.7.7.18). Catalysed by nicotinate-nucleotide adenylyltransferase: nadD (KDY119_02321).
Step 5: Deamino-NAD+ => NAD+. ATP + Deamino-NAD+ + L-Glutamine + H2O <=> AMP + Diphosphate + NAD+ + L-Glutamate (R00257, EC 6.3.5.1). Catalysed by NAD+ synthase (glutamine-hydrolysing): qns1 (KDY119_02122).

Further reactions:
* Maleamate => Maleic acid. Maleic acid + Ammonia <=> Maleamate + H2O (R03540, EC 3.5.1.107). Catalysed by maleamate amidohydrolase: nicF (KDY119_00199).
* Succinate semialdehyde => Succinate. Succinate semialdehyde + NAD+ + H2O <=> Succinate + NADH + H+ (R00713, EC 1.2.1.16). Catalysed by succinate-semialdehyde dehydrogenase / glutarate-semialdehyde dehydrogenase: gabD (KDY119_00881), KDY119_01450.
* Succinate semialdehyde => Succinate. Succinate semialdehyde + NADP+ + H2O <=> Succinate + NADPH + H+ (R00714, EC 1.2.1.16, 1.2.1.79). Catalysed by succinate-semialdehyde dehydrogenase / glutarate-semialdehyde dehydrogenase: gabD, KDY119_01450.
* Nicotinate D-ribonucleotide <=> Nicotinate. Nicotinate D-ribonucleotide + Diphosphate + ADP + Orthophosphate <=> Nicotinate + 5-Phospho-alpha-D-ribose 1-diphosphate + ATP + H2O + H+ (R01724, EC 6.3.4.21). Catalysed by nicotinate phosphoribosyltransferase: pncB (KDY119_01244).
* Nicotinate D-ribonucleotide => Nicotinate D-ribonucleoside. Nicotinate D-ribonucleotide + H2O <=> Nicotinate D-ribonucleoside + Orthophosphate (R03346, EC 3.1.3.5). Catalysed by 5'-nucleotidase: KDY119_03137, KDY119_03141; 5'-nucleotidase: KDY119_03245.
* Nicotinate D-ribonucleoside <=> Nicotinate. Nicotinate D-ribonucleoside + Orthophosphate <=> Nicotinate + alpha-D-Ribose 1-phosphate + H+ (R02295, EC 2.4.2.1). Catalysed by purine-nucleoside phosphorylase: punA (KDY119_01156).
* Deamino-NAD+ => Nicotinate D-ribonucleotide. Deamino-NAD+ + H2O <=> AMP + Nicotinate D-ribonucleotide (R03004, EC 3.6.1.22). Catalysed by NAD+ diphosphatase: nudC (KDY119_01007).
* Nicotinamide => Nicotinate. Nicotinamide + H2O <=> Nicotinate + Ammonia (R01268, EC 3.5.1.19). Catalysed by nicotinamidase/pyrazinamidase: KDY119_02860.
* NAD+ => Nicotinamide D-ribonucleotide. NAD+ + H2O <=> AMP + Nicotinamide D-ribonucleotide (R00103, EC 3.6.1.22). Catalysed by NAD+ diphosphatase: nudC.
* Nicotinamide D-ribonucleotide <=> NAD+. ATP + Nicotinamide D-ribonucleotide <=> Diphosphate + NAD+ (R00137, EC 2.7.7.18). Catalysed by nicotinate-nucleotide adenylyltransferase: nadD.
* NAD+ => NADP+. ATP + NAD+ <=> ADP + NADP+ (R00104, EC 2.7.1.23). Catalysed by NAD+ kinase: ppnK (KDY119_01576).
* NAD+ <=> NADP+. NADPH + NAD+ <=> NADP+ + NADH (R00112, EC 1.6.1.1). Catalysed by NAD(P) transhydrogenase: sthA (KDY119_03527).
* NAD+ <=> NADP+. NADPH + NAD+ + H+ <=> NADP+ + NADH + H+ (R13176, EC 7.1.1.1). Catalysed by proton-translocating NAD(P)+ transhydrogenase subunit alpha: KDY119_03642, KDY119_03643; proton-translocating NAD(P)+ transhydrogenase subunit beta: pntB (KDY119_03644).
* Nicotinamide D-ribonucleotide => Nicotinate D-ribonucleotide. Nicotinamide D-ribonucleotide + H2O <=> Nicotinate D-ribonucleotide + Ammonia (R02322, EC 3.5.1.42). Catalysed by nicotinamide-nucleotide amidase: pncC (KDY119_01457).
* Nicotinamide D-ribonucleotide => Nicotinamide-beta-riboside. Nicotinamide D-ribonucleotide + H2O <=> Nicotinamide-beta-riboside + Orthophosphate (R02323, EC 3.1.3.5). Catalysed by 5'-nucleotidase: KDY119_03137, KDY119_03141; 5'-nucleotidase: KDY119_03245.
* Nicotinamide-beta-riboside <=> Nicotinamide. Nicotinamide-beta-riboside + Orthophosphate <=> Nicotinamide + alpha-D-Ribose 1-phosphate (R02294, EC 2.4.2.1). Catalysed by purine-nucleoside phosphorylase: punA.

Modules complete in this genome:
* NAD biosynthesis, aspartate => quinolinate => NAD (M00115)
